L-arginine degradation via ADI pathway in Nocardia nova SH22a

Class: Amino-acid degradation. Proteins placed by automatic annotation (unreviewed entries).

Sub-pathway: carbamoyl phosphate from L-arginine
Step 1 of 2: arginine deiminase (EC 3.5.3.6). Genes: arcA1 (NONO_c46640, W5TKH8), arcA2 (NONO_c66690, W5TQC0)
  L-arginine + H2O = L-citrulline + NH4(+) [RHEA:19597]
